Mannose type O-glycan biosynthesis - Amphimedon queenslandica (sponge)
KEGG pathway aqu00515
Organism: Amphimedon queenslandica (sponge) (Eukaryotes > Animals > other Metazoa > Poriferans)
The steps and any description are KEGG's general ones. This genome's genes are matched to them by orthology.
Class: Metabolism > Glycan biosynthesis and metabolism

Biosynthesis of mammalian O-mannosyl glycans is initiated by the transfer of mannose from mannose-P-Dol to serine or threonine residue, followed by extensions with N-acetylglucosamine (GlcNAc) and galactose (Gal) to generate core M1, M2 and M3 glycans. Core M1 and M2 glycans can then be further attached by fucose residues, sialic acid terminals and sulfatded glucuroinc acid terminals. Core M3 glycan is involved in the synthesis of alpha-dystroglycan, a heavily glycosylated protein found in muscle and brain tissues. Core M3 glycan contains a tandem repeat of ribitol 5-phosphate (Rbo5P) and -alpha3-GlcA-beta3-Xyl- repeating structures. Defects of genes encoding core glycans and modified core M3 glycans are associated with various congenital diseases, such as muscular dystrophies caused by reduced O-mannosylation of alpha-dystroglycan in skeletal muscles.

## Reactions
- Dolichyl phosphate D-mannose + [Protein]-L-serine => (Man)1 (Ser/Thr)1. Dolichyl phosphate D-mannose + [Protein]-L-serine <=> Dolichyl phosphate + G13027 (R07620, EC 2.4.1.109). Catalysed by dolichyl-phosphate-mannose-protein mannosyltransferase: 100637822, 100641038.
- (Man)1 (Ser/Thr)1 => (GlcNAc)1 (Man)1 (Ser/Thr)1. UDP-N-acetyl-D-glucosamine + G13027 <=> UDP + G13026 (R07619, EC 2.4.1.-). Catalysed by beta-1,2-N-acetylglucosaminyltransferase: 100642076.
